A KEGG organism pathway
Organism: Verticillium dahliae (Eukaryotes > Fungi > Ascomycetes > Sordariomycetes)
Derived from the reference map by orthology, which does not show that the pathway is active here.

Reaction sequence 1:
(1) Nitrate => Nitrite. Nitrite + NAD+ + H2O <=> Nitrate + NADH + H+ (R00794, EC 1.7.1.1, 1.7.1.2). Catalysed by nitrate reductase (NAD(P)H): VDAG_00378, VDAG_05123. Alternatively: Nitrite + NADP+ + H2O <=> Nitrate + NADPH + H+ (R00796, EC 1.7.1.2, 1.7.1.3). Catalysed by nitrate reductase (NAD(P)H): VDAG_00378, VDAG_05123.
(2) Nitrite => Ammonia. Ammonia + 3 NAD+ + 2 H2O <=> Nitrite + 3 NADH + 3 H+ (R00787, EC 1.7.1.4). Catalysed by nitrite reductase (NAD(P)H): VDAG_01561. Alternatively: Ammonia + 3 NADP+ + 2 H2O <=> Nitrite + 3 NADPH + 3 H+ (R00789, EC 1.7.1.4). Catalysed by nitrite reductase (NAD(P)H): VDAG_01561.

Further reactions:
  Ammonia => L-Glutamine. ATP + L-Glutamate + Ammonia <=> ADP + Orthophosphate + L-Glutamine (R00253, EC 6.3.1.2). Catalysed by glutamine synthetase: VDAG_00089, VDAG_02766, VDAG_05884.
  L-Glutamate <=> Ammonia. L-Glutamate + NAD+ + H2O <=> 2-Oxoglutarate + Ammonia + NADH + H+ (R00243, EC 1.4.1.2). Catalysed by glutamate dehydrogenase: VDAG_05703.
  L-Glutamate <=> Ammonia. L-Glutamate + NADP+ + H2O <=> 2-Oxoglutarate + Ammonia + NADPH + H+ (R00248, EC 1.4.1.4). Catalysed by glutamate dehydrogenase (NADP+): VDAG_08339.
  CO2 => HCO3-. HCO3- + H+ <=> CO2 + H2O (R10092, EC 4.2.1.1). Catalysed by carbonic anhydrase: VDAG_03820, VDAG_05801, VDAG_07467; carbonic anhydrase: VDAG_07421.
  HCO3- + Cyanate => Carbamate. Cyanate + H+ + HCO3- <=> CO2 + Carbamate (R03546, EC 4.2.1.104). Catalysed by cyanate lyase: VDAG_08312.
  2-Nitropropane => Nitrite. Ethylnitronate + Oxygen + Reduced FMN <=> Acetaldehyde + Nitrite + FMN + H2O (R00025, EC 1.13.12.16). Catalysed by nitronate monooxygenase: VDAG_07292.
  Formamide => Ammonia + Formate. Formamide + H2O <=> Formate + Ammonia (R00524, EC 3.5.1.49). Catalysed by formamidase: VDAG_02317.
  Nitrile => Ammonia. Nitrile + 2 H2O <=> Carboxylate + Ammonia (R00540, EC 3.5.5.1). Catalysed by nitrilase: VDAG_04839, VDAG_07690, VDAG_10119.

Other genes on the map:
  VDAG_04305: nitrate transporter [K02575]

This pathway is Nitrogen metabolism - Verticillium dahliae.
KEGG pathway vda00910
Class: Metabolism > Energy metabolism

Modules complete in this genome:
  Assimilatory nitrate reduction, nitrate => ammonia (M00531)
